# Protein biosynthesis > translation elongation > eEF1 aminoacyl-tRNA binding factor activity > eEF1B eEF1A-GDP-recycling complex > component eEF1B-gamma

Organism: Salvia bowleyana
Source: MapMan bin assignment (PLAZA 5.0)

Genes assigned to this bin (3):
- SalBow6G2306
- SalBow7G3111
- SalBow7G3754

Identifier: 17.5.1.2.2
Parent bin: Protein biosynthesis > translation elongation > eEF1 aminoacyl-tRNA binding factor activity > eEF1B eEF1A-GDP-recycling complex
